# RNA biosynthesis > transcriptional activation > AP2/ERF superfamily > RAV-type transcription factor

Organism: Arabidopsis thaliana
Source: MapMan bin assignment (Mercator4 X4, Ensembl Plants 39)

Genes assigned to this bin (6):
AT1G51120, EDF3, TEM1, RAV2, RAV1, AT1G50680

Identifier: 15.7.7.5
Parent bin: RNA biosynthesis > transcriptional activation > AP2/ERF superfamily
